Organism: Promethearchaeum syntrophicum, genome GCF_008000775.1 (Asgardarchaeota); 8 of 10 orthologous groups of one pathway present.

- PyrB, Asparta (COG0540; Hte carbamoyltransferase, catalytic subunit): DSAG12_RS18830 (WP_147664845.1, 307 aa)
- AllB, Dihydroorotase (COG0044; EC 3.5.2.3): DSAG12_RS07505 (WP_147662590.1, 500 aa)
- PyrD, Dihydroorotate dehydrogenase (COG0167; EC 1.3.5.2): DSAG12_RS01400 (WP_147661425.1, 315 aa)
- PyrE, Orotate phosphoribosyltransferase (COG0461; EC 2.4.2.10): DSAG12_RS11690 (WP_147663403.1, 229 aa)
- PyrF, Orotidine-5'-phosphate decarboxylase (COG0284; EC 4.1.1.23): DSAG12_RS12065 (WP_147663477.1, 334 aa)
- Adk, Adenylate kinase (COG0563; EC 2.7.4.3): DSAG12_RS04820 (WP_147662070.1, 171 aa), DSAG12_RS18145 (WP_147664716.1, 215 aa)
- PyrH, Uridylate kinase (COG0528; EC 2.7.4.22): DSAG12_RS02965 (WP_147661721.1, 238 aa)
- PyrG, CTP synthase (UTP-ammonia lyase) (COG0504; EC 6.3.4.2): DSAG12_RS17300 (WP_147664548.1, 558 aa)
Not found in this genome: PyrC (COG0418), Ndk (COG0105)

Pathway or system: Pyrimidine biosynthesis.
